Organism: Musa acuminata
Source: MapMan bin assignment (PLAZA 5.0)

Genes assigned to this bin (5):
Ma05_g12140, Ma05_g16890, Ma10_g07880, Ma10_g07890, Ma10_g07900

MapMan bin: Cell cycle organisation > organelle division > plastid division > peptidoglycan system > UDP-N-acetylmuramic acid pentapeptide formation > enzyme MurE
Identifier: 13.6.1.8.2.3
Parent bin: Cell cycle organisation > organelle division > plastid division > peptidoglycan system > UDP-N-acetylmuramic acid pentapeptide formation
